Pathway: Aminoacyl-tRNA biosynthesis - Fictibacillus enclensis
KEGG pathway fec00970
Organism: Fictibacillus enclensis (Prokaryotes > Bacteria > Bacilli > Fictibacillus)
Projected from a reference pathway through KEGG orthologs, so not all of it need apply to this organism.
Only part of this genome's gene assignments is listed here.
Class: Genetic Information Processing > Translation

[Reactions]
- L-Tyrosine => L-Tyrosyl-tRNA(Tyr). ATP + L-Tyrosine + tRNA(Tyr) <=> AMP + Diphosphate + L-Tyrosyl-tRNA(Tyr) (R02918, EC 6.1.1.1). Catalysed by tyrosyl-tRNA synthetase: tyrS (QNH15_17680), tyrS (QNH15_21210).
- L-Alanine => L-Alanyl-tRNA. ATP + L-Alanine + tRNA(Ala) <=> AMP + Diphosphate + L-Alanyl-tRNA (R03038, EC 6.1.1.7). Catalysed by alanyl-tRNA synthetase: alaS (QNH15_16675).
- L-Arginine => L-Arginyl-tRNA(Arg). ATP + L-Arginine + tRNA(Arg) <=> AMP + Diphosphate + L-Arginyl-tRNA(Arg) (R03646, EC 6.1.1.19). Catalysed by arginyl-tRNA synthetase: argS (QNH15_25325).
- L-Asparagine => L-Asparaginyl-tRNA(Asn). ATP + L-Asparagine + tRNA(Asn) <=> AMP + Diphosphate + L-Asparaginyl-tRNA(Asn) (R03648, EC 6.1.1.22). Catalysed by asparaginyl-tRNA synthetase: asnS (QNH15_14185).
- L-Asparaginyl-tRNA(Asn) => L-Aspartyl-tRNA(Asn). L-Asparaginyl-tRNA(Asn) + L-Glutamate + Orthophosphate + ADP <=> L-Aspartyl-tRNA(Asn) + L-Glutamine + ATP + H2O (R04212, EC 6.3.5.6). Catalysed by aspartyl-tRNA(Asn)/glutamyl-tRNA(Gln) amidotransferase subunit B: gatB (QNH15_02305); aspartyl-tRNA(Asn)/glutamyl-tRNA(Gln) amidotransferase subunit C: gatC (QNH15_02295).
- L-Cysteine => L-Cysteinyl-tRNA(Cys). ATP + L-Cysteine + tRNA(Cys) <=> AMP + Diphosphate + L-Cysteinyl-tRNA(Cys) (R03650, EC 6.1.1.16). Catalysed by cysteinyl-tRNA synthetase: cysS (QNH15_00600).
- L-Glutamate => L-Glutamyl-tRNA(Gln). ATP + L-Glutamate + tRNA(Gln) <=> AMP + Diphosphate + L-Glutamyl-tRNA(Gln) (R03651, EC 6.1.1.24). Catalysed by nondiscriminating glutamyl-tRNA synthetase: gltX (QNH15_00590).
- L-Glutamine => Glutaminyl-tRNA. ATP + L-Glutamine + tRNA(Gln) <=> AMP + Diphosphate + Glutaminyl-tRNA (R03652, EC 6.1.1.18). Catalysed by glutaminyl-tRNA synthetase: QNH15_03640.
- Glutaminyl-tRNA => L-Glutamyl-tRNA(Gln). Glutaminyl-tRNA + L-Glutamate + Orthophosphate + ADP <=> L-Glutamyl-tRNA(Gln) + L-Glutamine + ATP + H2O (R03905, EC 6.3.5.7). Catalysed by aspartyl-tRNA(Asn)/glutamyl-tRNA(Gln) amidotransferase subunit B: gatB; aspartyl-tRNA(Asn)/glutamyl-tRNA(Gln) amidotransferase subunit C: gatC.
- Glycine => Glycyl-tRNA(Gly). ATP + Glycine + tRNA(Gly) <=> AMP + Diphosphate + Glycyl-tRNA(Gly) (R03654, EC 6.1.1.14). Catalysed by glycyl-tRNA synthetase: QNH15_05685.
- L-Histidine => L-Histidyl-tRNA(His). ATP + L-Histidine + tRNA(His) <=> AMP + Diphosphate + L-Histidyl-tRNA(His) (R03655, EC 6.1.1.21). Catalysed by histidyl-tRNA synthetase: hisS (QNH15_16755).
- L-Isoleucine => L-Isoleucyl-tRNA(Ile). ATP + L-Isoleucine + tRNA(Ile) <=> AMP + Diphosphate + L-Isoleucyl-tRNA(Ile) (R03656, EC 6.1.1.5). Catalysed by isoleucyl-tRNA synthetase: ileS (QNH15_10750).
- L-Leucine => L-Leucyl-tRNA. ATP + L-Leucine + tRNA(Leu) <=> AMP + Diphosphate + L-Leucyl-tRNA (R03657, EC 6.1.1.4). Catalysed by leucyl-tRNA synthetase: leuS (QNH15_17910).
- L-Lysine => L-Lysyl-tRNA. ATP + L-Lysine + tRNA(Lys) <=> AMP + Diphosphate + L-Lysyl-tRNA (R03658, EC 6.1.1.6). Catalysed by lysyl-tRNA synthetase, class II: lysS (QNH15_00450).
- L-Methionine => L-Methionyl-tRNA. ATP + L-Methionine + tRNA(Met) <=> AMP + Diphosphate + L-Methionyl-tRNA (R03659, EC 6.1.1.10). Catalysed by methionyl-tRNA synthetase: metG (QNH15_00215), metG (QNH15_06500).
- L-Methionyl-tRNA + 10-Formyltetrahydrofolate <=> Tetrahydrofolate + N-Formylmethionyl-tRNA (R03940, EC 2.1.2.9). Catalysed by methionyl-tRNA formyltransferase: fmt (QNH15_10860).
- L-Phenylalanine => L-Phenylalanyl-tRNA(Phe). ATP + L-Phenylalanine + tRNA(Phe) <=> AMP + Diphosphate + L-Phenylalanyl-tRNA(Phe) (R03660, EC 6.1.1.20). Catalysed by phenylalanyl-tRNA synthetase alpha chain: pheS (QNH15_17290); phenylalanyl-tRNA synthetase beta chain: pheT (QNH15_17285).
- L-Proline => L-Prolyl-tRNA(Pro). ATP + L-Proline + tRNA(Pro) <=> AMP + Diphosphate + L-Prolyl-tRNA(Pro) (R03661, EC 6.1.1.15). Catalysed by prolyl-tRNA synthetase: QNH15_11275.
- L-Serine => L-Seryl-tRNA(Ser). ATP + L-Serine + tRNA(Ser) <=> AMP + Diphosphate + L-Seryl-tRNA(Ser) (R03662, EC 6.1.1.11). Catalysed by seryl-tRNA synthetase: serS (QNH15_00080).
- L-Threonine => L-Threonyl-tRNA(Thr). ATP + L-Threonine + tRNA(Thr) <=> AMP + Diphosphate + L-Threonyl-tRNA(Thr) (R03663, EC 6.1.1.3). Catalysed by threonyl-tRNA synthetase: thrS (QNH15_08615), thrS (QNH15_17345).
- L-Tryptophan => L-Tryptophanyl-tRNA(Trp). ATP + L-Tryptophan + tRNA(Trp) <=> AMP + Diphosphate + L-Tryptophanyl-tRNA(Trp) (R03664, EC 6.1.1.2). Catalysed by tryptophanyl-tRNA synthetase: trpS (QNH15_09835), QNH15_20400.
- L-Valine => L-Valyl-tRNA(Val). ATP + L-Valine + tRNA(Val) <=> AMP + Diphosphate + L-Valyl-tRNA(Val) (R03665, EC 6.1.1.9). Catalysed by valyl-tRNA synthetase: QNH15_16985.
- L-Aspartate => L-Aspartyl-tRNA(Asp). tRNA(Asp) + L-Aspartate + ATP <=> L-Aspartyl-tRNA(Asp) + Diphosphate + AMP (R05577, EC 6.1.1.12). Catalysed by aspartyl-tRNA synthetase: aspS (QNH15_16750).
- L-Glutamate => L-Glutamyl-tRNA(Glu). tRNA(Glu) + L-Glutamate + ATP <=> L-Glutamyl-tRNA(Glu) + Diphosphate + AMP (R05578, EC 6.1.1.24). Catalysed by nondiscriminating glutamyl-tRNA synthetase: gltX.
- L-Serine => L-Seryl-tRNA(Sec). ATP + L-Serine + tRNA(Sec) <=> AMP + Diphosphate + L-Seryl-tRNA(Sec) (R08218, EC 6.1.1.11). Catalysed by seryl-tRNA synthetase: serS.
- L-Seryl-tRNA(Sec) => L-Selenocysteinyl-tRNA(Sec). L-Seryl-tRNA(Sec) + Selenophosphoric acid <=> L-Selenocysteinyl-tRNA(Sec) + Orthophosphate (R08219, EC 2.9.1.1). Catalysed by L-seryl-tRNA(Ser) seleniumtransferase: selA (QNH15_12165).

[Other genes on the map]
- QNH15_25975: tRNA-Asp [K14221]
- QNH15_04445: tRNA-Gln [K14223]
- QNH15_02070: tRNA-Ile [K14227]
- QNH15_04435: tRNA-Trp [K14235]
- QNH15_00965: tRNA-Tyr [K14236]
